Organism: Rattus norvegicus (translated from human by orthology)

Regulation collected from pathway and interaction resources:
- Binding partners, no direction known: [this gene product] [HINT, HPRD; PMID 12473676]

Target: Cndp1
Identifier: Q66HG3
Protein name: Beta-Ala-His dipeptidase